Arginine and proline metabolism in Escherichia fergusonii ATCC 35469
Subsystem of AGORA2 Escherichia fergusonii ATCC 35469, a genome-scale metabolic model of Escherichia fergusonii ATCC 35469, version 2.01. It holds 36 reactions and 38 genes.

reaction | equation | compartment | EC | gene rule | PMID
1-Pyrroline-4-hydroxy-2-carboxylate aminohydrolase (decyclizing) | 1-Pyrroline-4-hydroxy-2-carboxylate + H2O + H+ <=> 2,5-Dioxopentanoate + Ammonium | cytosol | 3.5.4.22 | g.2499.peg.1352 | -
trans-4-Hydroxy-L-proline 2-epimerase | trans-4-hydroxy-L-proline <=> cis-4-Hydroxy-D-proline | cytosol | 5.1.1.8 | g.2499.peg.463 | -
5-deoxyadenosine nuclosidase | 5-Deoxyadenosine + H2O => 5-deoxyribose + Adenine | cytosol | - | - | -
Trans-aconitate methyltransferase | trans-Aconitate + S-Adenosyl-L-methionine => E-3-carboxy-2-pentenedioate 6-methyl ester + S-Adenosyl-L-homocysteine | cytosol | 2.1.1.144 | g.2499.peg.981 | -
acetylornithine transaminase | N(2)-acetyl-L-ornithine + 2-Oxoglutarate <=> 2-acetamido-5-oxopentanoate + L-glutamate | cytosol | 2.6.1.11 | 585054.5.3652_7.peg | -
glutamate 5-kinase | ATP + L-glutamate => ADP + L-Glutamate 5-phosphate | cytosol | 2.7.2.11 | 585054.5.2649.peg | -
Glutamate-5-semialdehyde dehydrogenase, reversible | L-Glutamate 5-phosphate + H+ + NADPH <=> L-Glutamate 5-semialdehyde + NADP+ + phosphate | cytosol | 1.2.1.41 | 585054.5.2648.peg | -
ornithine transacetylase | N(2)-acetyl-L-ornithine + L-glutamate <=> N-acetyl-L-glutamate(2-) + Ornithine | cytosol | 2.3.1.35 | 585054.5.2725_17.peg or 585054.5.3653_17.peg | -
putative succinylornthine synthesis (hypothetical reaction) | Ornithine + Succinate => H2O + N2-Succinyl-L-ornithine | cytosol | - | - | -
Succinylornithine transaminase | 2-Oxoglutarate + N2-Succinyl-L-ornithine => L-glutamate + N2-Succinyl-L-glutamate 5-semialdehyde | cytosol | 2.6.1.81 | g.2499.peg.170 | -
Succinylglutamic semialdehyde dehydrogenase | H2O + NAD+ + N2-Succinyl-L-glutamate 5-semialdehyde => 2 H+ + NADH + N2-Succinyl-L-glutamate | cytosol | 1.2.1.71 | g.2499.peg.449 | -
Succinylglutamate desuccinylase | H2O + N2-Succinyl-L-glutamate => L-glutamate + Succinate | cytosol | 3.5.1.96 | g.2499.peg.709 or g.2499.peg.709 | -
Adenosylmethionine Decarboxylase | S-Adenosyl-L-methionine + H+ => S-Adenosylmethioninamine + CO2 | cytosol | 4.1.1.50 | - | -
allophanate hydrolase | Allophanate + H2O + 3 H+ => 2 CO2 + 2 Ammonium | cytosol | 3.5.1.54 | g.2499.peg.1732 and g.2499.peg.1932 | -
Arginine deiminase | L-arginine + H2O => L-citrulline + Ammonium | cytosol | 3.5.3.6 | g.2499.peg.3024 or g.2499.peg.3024 | -
arginine decarboxylase | L-arginine + H+ => agmatinium(2+) + CO2 | cytosol | 4.1.1.19 | g.2499.peg.1270 | -
agmatinase | agmatinium(2+) + H2O => Putrescine + Urea | cytosol | 3.5.3.11 | g.2499.peg.1605 | -
Putrescine Transaminase | 2-Oxoglutarate + Putrescine => 4-Aminobutanal + L-glutamate | cytosol | 2.6.1.29 | g.2499.peg.2104 | -
Arginine succinyltransferase | L-arginine + Succinyl-CoA => CoA + H+ + N2-Succinyl-L-arginine | cytosol | 2.3.1.109 | g.2499.peg.89 | -
Succinylarginine dihydrolase | 2 H2O + 2 H+ + N2-Succinyl-L-arginine => CO2 + 2 Ammonium + N2-Succinyl-L-ornithine | cytosol | 2.6.1.69 | g.2499.peg.363 or g.2499.peg.3024 | -
Carbamate kinase | ATP + CO2 + Ammonium <=> ADP + Carbamoyl phosphate + 2 H+ | cytosol | 2.7.2.2 | g.2499.peg.3119 or g.2499.peg.3461 or g.2499.peg.3304 | -
N-acetylornithine carbamoyltransferase | N(2)-acetyl-L-ornithine + Carbamoyl phosphate => N-Acetyl-L-citrulline + phosphate | cytosol | 2.1.3.9 | 585054.5.peg.4168 or 585054.5.peg.4172 | -
L-Erythro-4-Hydroxyglutamate:2-Oxoglutarate Aminotransferase | 2-Oxoglutarate + erythro-4-hydroxy-L-glutamate(1-) => 4-hydroxy-2-oxoglutarate(2-) + L-glutamate | cytosol | 2.6.1.1 | g.2499.peg.575 or g.2499.peg.2161 or g.2499.peg.2116 or g.2499.peg.3022 or g.2499.peg.576 | -
2-dehydro-3-deoxy-phosphogluconate aldolase | 4-hydroxy-2-oxoglutarate(2-) <=> glyoxylate + Pyruvate | cytosol | 4.1.2.14 | (g.2499.peg.493 and g.2499.peg.493) or g.2499.peg.493 | -
gamma-glutamyl-gamma aminobutyric acid dehydrogenase | gamma-glutamyl-gamma-butyraldehyde + H2O + NADP+ <=> gamma-glutamyl-gamma aminobutyric acid + 2 H+ + NADPH | cytosol | 1.2.1.- | g.2499.peg.4326 or g.2499.peg.2622 | -
Gamma-glutamyl-gamma aminobutyric acid dehydrogenase, NAD | gamma-glutamyl-gamma-butyraldehyde + H2O + NAD+ <=> gamma-glutamyl-gamma aminobutyric acid + 2 H+ + NADH | cytosol | 1.2.1.- | g.2499.peg.2622 or g.2499.peg.4326 | -
methylthioadenosine nucleosidase | 5-Methylthioadenosine + H2O => 5-Methylthio-D-ribose + Adenine | cytosol | 3.2.2.16 | g.2499.peg.531 and g.2499.peg.531 | -
L-ProlineNADP+ 5-oxidoreductase | NADP+ + L-proline <=> 1-Pyrroline-5-carboxylate + 2 H+ + NADPH | cytosol | 1.5.1.2 | 585054.5.peg.2552 | -
L-ProlineNAD+ 5-Oxidoreductase | NAD+ + L-proline => 1-Pyrroline-5-carboxylate + 2 H+ + NADH | cytosol | 1.5.1.2, 1.5.99.8 | g.2499.peg.1734 | -
Proline Dehydrogenase | FAD + L-proline => 1-Pyrroline-5-carboxylate + FADH2 + H+ | cytosol | 1.5.-.-, 1.5.99.8 | g.2499.peg.545 | -
Proline dehydrogenase (trans-4-Hydroxy-L-proline) | trans-4-hydroxy-L-proline + FAD <=> L-1-Pyrroline-3-hydroxy-5-carboxylate + FADH2 + H+ | cytosol | 1.5.99.8 | g.2499.peg.545 | -
N-succinyl-L-citrulline desuccinylase (spontaneous) | H2O + N-succinyl-L-citrulline => L-citrulline + H+ + Succinate | cytosol | - | - | -
Glutathionylspermidine amidase | Glutathionylspermidine + H2O => Reduced glutathione + Spermidine | cytosol | 3.5.1.78 | g.2499.peg.2444 | -
Glutathionylspermidine synthetase | ATP + Reduced glutathione + Spermidine => ADP + Glutathionylspermidine + H+ + phosphate | cytosol | 6.3.1.8 | g.2499.peg.2444 | -
Spermidine acetyltransferase | Acetyl-CoA + Spermidine => N(1)-acetylspermidinium(2+) + CoA + H+ | cytosol | 2.3.1.57 | g.2499.peg.689 | -
Spermidine acetyltransferase (N8) | Acetyl-CoA + Spermidine => CoA + H+ + N(8)-acetylspermidinium(2+) | cytosol | 2.3.1.57, 2.6.1.29 | g.2499.peg.689 | -